Histidine metabolism - Chryseobacterium gleum
KEGG pathway cgle00340
Organism: Chryseobacterium gleum (Prokaryotes > Bacteria > Bacteroidota > Chryseobacterium)
Projected from a reference pathway through KEGG orthologs, so not all of it need apply to this organism.
Class: Metabolism > Amino acid metabolism

Histidine biosynthesis, PRPP => histidine (module M00026, complete in this genome)
Step 1: 5-Phospho-alpha-D-ribose 1-diphosphate <=> 1-(5-Phospho-D-ribosyl)-ATP. 1-(5-Phospho-D-ribosyl)-ATP + Diphosphate <=> ATP + 5-Phospho-alpha-D-ribose 1-diphosphate (R01071, EC 2.4.2.17). Catalysed by ATP phosphoribosyltransferase: hisG (NCTC11432_00559).
Step 2: 1-(5-Phospho-D-ribosyl)-ATP => Phosphoribosyl-AMP. 1-(5-Phospho-D-ribosyl)-ATP + H2O <=> Phosphoribosyl-AMP + Diphosphate (R04035, EC 3.6.1.31). Catalysed by phosphoribosyl-AMP cyclohydrolase / phosphoribosyl-ATP pyrophosphohydrolase: hisE (NCTC11432_00567).
Step 3: Phosphoribosyl-AMP => 5-(5-Phospho-D-ribosylaminoformimino)-1-(5-phosphoribosyl)-imidazole-4-carboxamide. Phosphoribosyl-AMP + H2O <=> 5-(5-Phospho-D-ribosylaminoformimino)-1-(5-phosphoribosyl)-imidazole-4-carboxamide (R04037, EC 3.5.4.19). Catalysed by phosphoribosyl-AMP cyclohydrolase / phosphoribosyl-ATP pyrophosphohydrolase: hisE.
Step 4: 5-(5-Phospho-D-ribosylaminoformimino)-1-(5-phosphoribosyl)-imidazole-4-carboxamide <=> N-(5'-Phospho-D-1'-ribulosylformimino)-5-amino-1-(5''-phospho-D-ribosyl)-4-imidazolecarboxamide (R04640, EC 5.3.1.16). Catalysed by phosphoribosylformimino-5-aminoimidazole carboxamide ribotide isomerase: hisA (NCTC11432_00565).
Step 5: N-(5'-Phospho-D-1'-ribulosylformimino)-5-amino-1-(5''-phospho-D-ribosyl)-4-imidazolecarboxamide => D-erythro-1-(Imidazol-4-yl)glycerol 3-phosphate. N-(5'-Phospho-D-1'-ribulosylformimino)-5-amino-1-(5''-phospho-D-ribosyl)-4-imidazolecarboxamide + L-Glutamine <=> D-erythro-1-(Imidazol-4-yl)glycerol 3-phosphate + 1-(5'-Phosphoribosyl)-5-amino-4-imidazolecarboxamide + L-Glutamate (R04558, EC 4.3.2.10). Catalysed by imidazole glycerol-phosphate synthase subunit HisF: hisF_1 (NCTC11432_00566), hisF_2 (NCTC11432_02313); imidazole glycerol-phosphate synthase subunit HisH: hisH (NCTC11432_00564), hisH1 (NCTC11432_02314).
Step 6: D-erythro-1-(Imidazol-4-yl)glycerol 3-phosphate => 3-(Imidazol-4-yl)-2-oxopropyl phosphate. D-erythro-1-(Imidazol-4-yl)glycerol 3-phosphate <=> 3-(Imidazol-4-yl)-2-oxopropyl phosphate + H2O (R03457, EC 4.2.1.19). Catalysed by imidazoleglycerol-phosphate dehydratase / histidinol-phosphatase: hisB (NCTC11432_00563).
Step 7: 3-(Imidazol-4-yl)-2-oxopropyl phosphate <=> L-Histidinol phosphate. L-Histidinol phosphate + 2-Oxoglutarate <=> 3-(Imidazol-4-yl)-2-oxopropyl phosphate + L-Glutamate (R03243, EC 2.6.1.9). Catalysed by histidinol-phosphate aminotransferase: hisC_1 (NCTC11432_00561).
Step 8: L-Histidinol phosphate => L-Histidinol. L-Histidinol phosphate + H2O <=> L-Histidinol + Orthophosphate (R03013, EC 3.1.3.15). Catalysed by imidazoleglycerol-phosphate dehydratase / histidinol-phosphatase: hisB.
Step 9: L-Histidinol => L-Histidinal. L-Histidinol + NAD+ <=> L-Histidinal + NADH + H+ (R03012, EC 1.1.1.23). Catalysed by histidinol dehydrogenase: hisD (NCTC11432_00560).
Step 10: L-Histidinal => L-Histidine. L-Histidinal + H2O + NAD+ <=> L-Histidine + NADH + H+ (R01163, EC 1.1.1.23). Catalysed by histidinol dehydrogenase: hisD.

Histidine degradation, histidine => N-formiminoglutamate => glutamate (module M00045, complete in this genome)
Step 1: L-Histidine => Urocanate. L-Histidine <=> Urocanate + Ammonia (R01168, EC 4.3.1.3). Catalysed by histidine ammonia-lyase: cmdF (NCTC11432_02980), hutH (NCTC11432_04011).
Step 2: Urocanate => 4-Imidazolone-5-propanoate. 4-Imidazolone-5-propanoate <=> Urocanate + H2O (R02914, EC 4.2.1.49). Catalysed by urocanate hydratase: hutU (NCTC11432_01646).
Step 3: 4-Imidazolone-5-propanoate => N-Formimino-L-glutamate. 4-Imidazolone-5-propanoate + H2O <=> N-Formimino-L-glutamate (R02288, EC 3.5.2.7). Catalysed by imidazolonepropionase: hutI_1 (NCTC11432_02777).
Step 4: N-Formimino-L-glutamate => N-Formyl-L-glutamate. Reaction R02286. No gene is listed for this step.
Step 5: N-Formyl-L-glutamate => L-Glutamate. Reaction R00525. No gene is listed for this step.
Alternative to steps 4-5: N-Formimino-L-glutamate => L-Glutamate. N-Formimino-L-glutamate + H2O <=> L-Glutamate + Formamide (R02285, EC 3.5.3.8). Catalysed by formiminoglutamase: hutG (NCTC11432_02776).

Further reactions
L-Histidine => Hercynine. L-Histidine + 3 S-Adenosyl-L-methionine + H+ <=> Hercynine + 3 S-Adenosyl-L-homocysteine (R01169, EC 2.1.1.44). Catalysed by L-histidine Nalpha-methyltransferase: egtD (NCTC11432_01867).
Imidazole-4-acetaldehyde => Imidazole-4-acetate. Imidazole-4-acetaldehyde + NAD+ + H2O <=> Imidazole-4-acetate + NADH + H+ (R04065, EC 1.2.1.3). Catalysed by aldehyde dehydrogenase (NAD+): NCTC11432_00257, calB (NCTC11432_00978).

Modules complete in this genome
Histidine biosynthesis, PRPP => histidine (M00026)
Histidine degradation, histidine => N-formiminoglutamate => glutamate (M00045)
